Type III secretion system in Subdoligranulum variabile DSM 15176

Genome GCF_025152575.1 (Clostridia); 1 of 37 orthologous groups present.

- MltE, Lytic murein transglycosylase or regulatory protein (may contain LysM/invasin domain), includes type III secretion system proteins IagB/IpgF/YsaH (COG0741): NQ490_RS14585 (WP_007046410.1, 196 aa)
Not found in this genome: FlgN (COG3418), LcrH (COG6021), LcrQ (COG6030), SctA (COG6009), SctB (COG6010), SctD (COG6011), SctE (COG5613), SctF (COG6012), SctG (COG3126), SctI (COG6013), SctJ (COG4669), SctK (COG6014), SctL (COG1317), SctN (COG1157), SctO (COG6015), SctP (COG6016), SctQ (COG1886), SctR (COG4790), SctS (COG4794), SctT (COG4791), SctU (COG4792), SctV (COG4789), SctW (COG6017), SycN (COG6023), TyeA (COG6024), YlqH (COG2257), YopE (COG6025), YopH (COG5599), YopM (COG4886), YopP (COG6026), YopR (COG6028), YopT (COG6029), YscB (COG6020), YscE (COG6019), YscG (COG6018), YscX (COG6022)
